A KEGG organism pathway
Organism: Yoonia algicola (Prokaryotes > Bacteria > Alphaproteobacteria > Yoonia)
Projected from a reference pathway through KEGG orthologs, so not all of it need apply to this organism.
Only part of this genome's gene assignments is listed here.

Reactions
  UDP-N-acetyl-alpha-D-glucosamine => UDP-N-acetyl-3-(1-carboxyvinyl)-D-glucosamine. Phosphoenolpyruvate + UDP-N-acetyl-alpha-D-glucosamine <=> UDP-N-acetyl-3-(1-carboxyvinyl)-D-glucosamine + Orthophosphate (R00660, EC 2.5.1.7). Catalysed by UDP-N-acetylglucosamine 1-carboxyvinyltransferase: murA (AABB28_08405).
  UDP-N-acetyl-3-(1-carboxyvinyl)-D-glucosamine => UDP-N-acetylmuramate. UDP-N-acetylmuramate + NAD+ <=> UDP-N-acetyl-3-(1-carboxyvinyl)-D-glucosamine + NADH + H+ (R03191, EC 1.3.1.98). Catalysed by UDP-N-acetylmuramate dehydrogenase: murB (AABB28_02170).
  UDP-N-acetylmuramate => UDP-N-acetylmuramoyl-L-alanine. ATP + UDP-N-acetylmuramate + L-Alanine <=> ADP + Orthophosphate + UDP-N-acetylmuramoyl-L-alanine (R03193, EC 6.3.2.8). Catalysed by UDP-N-acetylmuramate--alanine ligase: murC (AABB28_02145).
  UDP-N-acetylmuramoyl-L-alanine => UDP-N-acetylmuramoyl-L-alanyl-D-glutamate. ATP + UDP-N-acetylmuramoyl-L-alanine + D-Glutamate <=> ADP + Orthophosphate + UDP-N-acetylmuramoyl-L-alanyl-D-glutamate (R02783, EC 6.3.2.9). Catalysed by UDP-N-acetylmuramoylalanine--D-glutamate ligase: murD (AABB28_02125).
  UDP-N-acetylmuramoyl-L-alanyl-gamma-D-glutamyl-L-lysine + D-Alanyl-D-alanine => UDPMurNAc(oyl-L-Ala-D-gamma-Glu-L-Lys-D-Ala-D-Ala). ATP + UDP-N-acetylmuramoyl-L-alanyl-gamma-D-glutamyl-L-lysine + D-Alanyl-D-alanine <=> ADP + Orthophosphate + UDPMurNAc(oyl-L-Ala-D-gamma-Glu-L-Lys-D-Ala-D-Ala) (R04573, EC 6.3.2.10). Catalysed by UDP-N-acetylmuramoyl-tripeptide--D-alanyl-D-alanine ligase: murF (AABB28_02115).
  UDPMurNAc(oyl-L-Ala-D-gamma-Glu-L-Lys-D-Ala-D-Ala) + di-trans,poly-cis-Undecaprenyl phosphate => MurAc(oyl-L-Ala-D-gamma-Glu-L-Lys-D-Ala-D-Ala)-diphospho-undecaprenol. UDPMurNAc(oyl-L-Ala-D-gamma-Glu-L-Lys-D-Ala-D-Ala) + di-trans,poly-cis-Undecaprenyl phosphate <=> UMP + MurAc(oyl-L-Ala-D-gamma-Glu-L-Lys-D-Ala-D-Ala)-diphospho-undecaprenol (R05629, EC 2.7.8.13). Catalysed by phospho-N-acetylmuramoyl-pentapeptide-transferase: mraY (AABB28_02120).
  UDP-N-acetylmuramoyl-L-alanyl-gamma-D-glutamyl-meso-2,6-diaminopimelate + D-Alanyl-D-alanine => UDP-N-acetylmuramoyl-L-alanyl-D-glutamyl-6-carboxy-L-lysyl-D-alanyl-D-alanine. ATP + UDP-N-acetylmuramoyl-L-alanyl-gamma-D-glutamyl-meso-2,6-diaminopimelate + D-Alanyl-D-alanine <=> ADP + Orthophosphate + UDP-N-acetylmuramoyl-L-alanyl-D-glutamyl-6-carboxy-L-lysyl-D-alanyl-D-alanine (R04617, EC 6.3.2.10). Catalysed by UDP-N-acetylmuramoyl-tripeptide--D-alanyl-D-alanine ligase: murF.
  UDP-N-acetylmuramoyl-L-alanyl-D-glutamyl-6-carboxy-L-lysyl-D-alanyl-D-alanine + di-trans,poly-cis-Undecaprenyl phosphate => Undecaprenyl-diphospho-N-acetylmuramoyl-L-alanyl-D-glutamyl-meso-2,6-diaminopimeloyl-D-alanyl-D-alanine. UDP-N-acetylmuramoyl-L-alanyl-D-glutamyl-6-carboxy-L-lysyl-D-alanyl-D-alanine + di-trans,poly-cis-Undecaprenyl phosphate <=> UMP + Undecaprenyl-diphospho-N-acetylmuramoyl-L-alanyl-D-glutamyl-meso-2,6-diaminopimeloyl-D-alanyl-D-alanine (R05630, EC 2.7.8.13). Catalysed by phospho-N-acetylmuramoyl-pentapeptide-transferase: mraY.
  UDP-N-acetyl-3-(1-carboxyvinyl)-D-glucosamine => UDP-N-acetylmuramate. UDP-N-acetylmuramate + NADP+ <=> UDP-N-acetyl-3-(1-carboxyvinyl)-D-glucosamine + NADPH + H+ (R03192, EC 1.3.1.98). Catalysed by UDP-N-acetylmuramate dehydrogenase: murB.
  di-trans,poly-cis-Undecaprenyl diphosphate => di-trans,poly-cis-Undecaprenyl phosphate. di-trans,poly-cis-Undecaprenyl diphosphate + H2O <=> di-trans,poly-cis-Undecaprenyl phosphate + Orthophosphate (R05627, EC 3.6.1.27). Catalysed by undecaprenyl-diphosphatase: AABB28_13405.

Other genes on the map
  ftsW (AABB28_02135): peptidoglycan glycosyltransferase [K03588; EC 2.4.99.28]
  mtgA (AABB28_13380): peptidoglycan glycosyltransferase [K03814; EC 2.4.99.28]
  pbpC (AABB28_02715): penicillin-binding protein 1C [K05367; EC 2.4.99.28]
  mrdA (AABB28_01650): penicillin-binding protein 2 [K05515; EC 3.4.16.4]
  rodA (AABB28_01645): peptidoglycan glycosyltransferase [K05837; EC 2.4.99.28]
  AABB28_10500: D-alanyl-D-alanine carboxypeptidase family protein [K07258; EC 3.4.16.4]

The pathway described above: Peptidoglycan biosynthesis - Yoonia algicola
KEGG pathway yag00550
Class: Metabolism > Glycan biosynthesis and metabolism
